One subsystem of EMBL GEMs Paenibacillus terrigena DSM 21567, a genome-scale metabolic model of Paenibacillus terrigena DSM 21567: 13 reactions and 19 genes.
The model file names no subsystems; reactions are grouped by the subsystem or pathway that their identifiers have in BiGG, VMH, KEGG or MetaCyc, so a group may be only a fragment of its pathway.

1. Alanyl aminopeptidase (cys-gly), EC 3.4.13.18
   Cys-Gly + H2O -> L-Cysteine + Glycine  (cytosol)
   Genes: WP_018755232.1 or WP_018756248.1 or WP_018757098.1 or WP_018757147.1 or WP_018759859.1

2. Cysteine synthase  Thiosulfate, EC 2.5.1.47, 2.5.1.49, 4.2.99.8
   O-Acetyl-L-serine + Reduced thioredoxin + Thiosulfate <-> Acetate + L-Cysteine + H+ + Sulfite + Oxidized thioredoxin  (cytosol)
   Genes: WP_018759452.1

3. Cysteine Desulfhydrase, EC 4.4.1.8
   L-Cysteine + H2O -> Hydrogen sulfide + Ammonium + Pyruvate  (cytosol)
   Genes: WP_018756190.1

4. Cysteine synthase, EC 2.5.1.65
   O-Acetyl-L-serine + Hydrogen sulfide -> Acetate + L-Cysteine + H+  (cytosol)
   Genes: WP_018756210.1 or WP_018757131.1 or WP_018757621.1 or WP_018759452.1

5. Cysteine desulfurase
   L-Cysteine -> L-Alanine + Sulfur  (cytosol)
   Genes: WP_018756714.1

6. Cysteine transaminase, EC 2.6.1.3
   2-Oxoglutarate + L-Cysteine <-> L-Glutamate + Mercaptopyruvate  (cytosol)
   Genes: WP_026263893.1

7. Cysteine synthase, EC 2.5.1.47, 2.5.1.65
   O-Acetyl-L-serine + Hydrogen sulfide -> Acetate + L-Cysteine  (cytosol)
   Genes: WP_018759452.1

8. Sulfate adenyltransferase, EC 2.7.7.4
   ATP + GTP + H2O + Sulfate -> Adenosine 5'-phosphosulfate + GDP + Phosphate + Diphosphate  (cytosol)
   Genes: WP_018759713.1

9. Adenylyl-sulfate kinase, EC 2.7.1.25
   Adenosine 5'-phosphosulfate + ATP -> ADP + H+ + 3'-Phosphoadenylyl sulfate  (cytosol)
   Genes: WP_051106884.1

10. Phosphoadenylyl-sulfate reductase (thioredoxin), EC 1.8.4.8
   3'-Phosphoadenylyl sulfate + Reduced thioredoxin -> 2 H+ + Adenosine 3',5'-bisphosphate + Sulfite + Oxidized thioredoxin  (cytosol)
   Genes: WP_018758854.1 or WP_018759683.1

11. 3',5'-bisphosphate nucleotidase, EC 3.1.3.7
   H2O + Adenosine 3',5'-bisphosphate -> AMP + Phosphate  (cytosol)

12. Serine O-acetyltransferase, EC 2.3.1.30
   Acetyl-CoA + L-Serine <-> O-Acetyl-L-serine + CoA  (cytosol)
   Genes: WP_018757578.1 or WP_018759733.1

13. O-acetyl-L-serine sulfhydrylase, EC 2.5.1.47
   O-Acetyl-L-serine + Thiosulfate -> Acetate + S-Sulfo-L-cysteine  (cytosol)
   Genes: WP_018756190.1 or WP_018759452.1 or WP_026264005.1

Subsystem: Cysteine Metabolism